Lysine metabolism in Bittarella massiliensis GD6
Subsystem of AGORA2 Bittarella massiliensis GD6, a genome-scale metabolic model of Bittarella massiliensis GD6, version 2.01. It holds 5 reactions and 8 genes.

1. N-acetyl-L,L-diaminopimelate deacetylase (DAPDA), EC 3.5.1.47
   H2O + N6-Acetyl-LL-2,6-diaminoheptanedioate <-> LL-2,6-Diaminoheptanedioate + Acetate  (cytosol)
   Genes: BN3266_RS01730 or BN3266_RS11025 or BN3266_RS04125 or BN3266_RS01725 or BN3266_RS01720

2. L,L-diaminopimelate aminotransferase (26DAPLLAT), EC 2.6.1.83
   LL-2,6-Diaminoheptanedioate + 2-Oxoglutarate <-> L-glutamate + H2O + H+ + 2,3,4,5-Tetrahydrodipicolinate  (cytosol)
   Genes: BN3266_RS02360

3. diaminopimelate epimerase (DAPE), EC 5.1.1.7
   LL-2,6-Diaminoheptanedioate <-> meso-2,6-Diaminoheptanedioate  (cytosol)
   Genes: BN3266_RS02350

4. diaminopimelate decarboxylase (DAPDC), EC 4.1.1.20
   meso-2,6-Diaminoheptanedioate + H+ -> CO2 + L-lysine  (cytosol)
   Genes: BN3266_RS10710

5. L-2-Amino-6-oxopimelate conversion to 2,3,4,5-Tetrahydrodipicolinate (spontaneous) (L2A6ODs)
   L-2-Amino-6-oxopimelate -> H2O + H+ + 2,3,4,5-Tetrahydrodipicolinate  (cytosol)

Genes: BN3266_RS02360, BN3266_RS01730, BN3266_RS11025, BN3266_RS04125, BN3266_RS01725, BN3266_RS01720, BN3266_RS10710, BN3266_RS02350